Organism: Homo sapiens

Predicted complexes listed under this subunit:
ETV3, [this subunit] [hu.MAP]
[this subunit], N4BP2L2 [hu.MAP3]

Subunit: ERF